Terpenoid backbone biosynthesis in Aeromonas bestiarum
Subsystem of Aeromonas_bestiarum_S25_bc25_testmultiplegenomes (TheMEMOLab/SalmonMicrobialGenomeAtlas_SMGA), a genome-scale metabolic model of Aeromonas bestiarum. It holds 13 reactions and 8 genes.

- Glyceraldehyde 3-phosphate + H+ + Pyruvate => CO2 + 1-deoxy-D-xylulose 5-phosphate in the cytosol. 1-deoxy-D-xylulose 5-phosphate synthase (EC 2.2.1.7), encoded by Aeromonas_bestiarum_S25_bc25__testmultiplegenomes.RAST.CDS.1164.
- 1-deoxy-D-xylulose 5-phosphate + H+ + NADPH <=> 2-C-methyl-D-erythritol 4-phosphate + NADP+ in the cytosol. 1-deoxy-D-xylulose reductoisomerase, reversible, encoded by Aeromonas_bestiarum_S25_bc25__testmultiplegenomes.RAST.CDS.3649.
- 2-C-methyl-D-erythritol 4-phosphate + CTP + H+ => 4-(cytidine 5-diphospho)-2-C-methyl-D-erythritol + Diphosphate in the cytosol. 2-C-methyl-D-erythritol 4-phosphate cytidylyltransferase (EC 2.7.7.60), encoded by Aeromonas_bestiarum_S25_bc25__testmultiplegenomes.RAST.CDS.984.
- 4-(cytidine 5-diphospho)-2-C-methyl-D-erythritol + ATP => 2-phospho-4-(cytidine 5-diphospho)-2-C-methyl-D-erythritol + ADP + H+ in the cytosol. 4-(cytidine 5-diphospho)-2-C-methyl-D-erythritol kinase (EC 2.7.1.148), encoded by Aeromonas_bestiarum_S25_bc25__testmultiplegenomes.RAST.CDS.1351.
- 2-phospho-4-(cytidine 5-diphospho)-2-C-methyl-D-erythritol => 2-C-methyl-D-erythritol 2,4-cyclodiphosphate + CMP in the cytosol. 2-C-methyl-D-erythritol 2,4-cyclodiphosphate synthase (EC 4.6.1.12), encoded by Aeromonas_bestiarum_S25_bc25__testmultiplegenomes.RAST.CDS.985.
- 2-C-methyl-D-erythritol 2,4-cyclodiphosphate + NADH => 1-hydroxy-2-methyl-2-(E)-butenyl 4-diphosphate + H2O + NAD+ in the cytosol. 2C-methyl-D-erythritol 2,4 cyclodiphosphate dehydratase, no gene assigned.
- 1-hydroxy-2-methyl-2-(E)-butenyl 4-diphosphate + H+ + NADH => Dimethylallyl diphosphate + H2O + NAD+ in the cytosol. 1-hydroxy-2-methyl-2-(E)-butenyl 4-diphosphate reductase (dmpp) (EC 1.17.1.2), encoded by Aeromonas_bestiarum_S25_bc25__testmultiplegenomes.RAST.CDS.834.
- 1-hydroxy-2-methyl-2-(E)-butenyl 4-diphosphate + H+ + NADPH => H2O + Isopentenyl diphosphate + NADP+ in the cytosol. isopentenyl-diphosphateNAD(P)+ oxidoreductase, encoded by Aeromonas_bestiarum_S25_bc25__testmultiplegenomes.RAST.CDS.834.
- 2-trans,6-trans,10-trans-geranylgeranyl diphosphate(3-) + Isopentenyl diphosphate => all-trans-Pentaprenyl diphosphate + Diphosphate in the cytosol. geranylgeranyltranstransferase (EC 2.5.1.81), encoded by Aeromonas_bestiarum_S25_bc25__testmultiplegenomes.RAST.CDS.1087.
- Isopentenyl diphosphate + all-trans-Pentaprenyl diphosphate => all-trans-Hexaprenyl diphosphate + Diphosphate in the cytosol. trans-pentaprenyltranstransferase (EC 2.5.1.-), encoded by Aeromonas_bestiarum_S25_bc25__testmultiplegenomes.RAST.CDS.1087.
- all-trans-Hexaprenyl diphosphate + Isopentenyl diphosphate => all-trans-Heptaprenyl diphosphate + Diphosphate in the cytosol. trans-hexaprenyltranstransferase (EC 2.5.1.-), encoded by Aeromonas_bestiarum_S25_bc25__testmultiplegenomes.RAST.CDS.1087.
- 7 Isopentenyl diphosphate + trans,trans,cis-Geranylgeranyl diphosphate => 7 Diphosphate + Undecaprenyl diphosphate in the cytosol. di-trans,poly-cis-Decaprenyl-diphosphate:isopentenyl-diphosphate, no gene assigned.
- 4-hydroxybenzoate + all-trans-Nonaprenyl diphosphate; solanesyl diphosphate <=> Nonaprenyl-4-hydroxybenzoate + Diphosphate in the cytosol. solanesyl-diphosphate:4-hydroxybenzoate nonaprenyltransferase, encoded by Aeromonas_bestiarum_S25_bc25__testmultiplegenomes.RAST.CDS.23.

Genes: Aeromonas_bestiarum_S25_bc25__testmultiplegenomes.RAST.CDS.1351, Aeromonas_bestiarum_S25_bc25__testmultiplegenomes.RAST.CDS.834, Aeromonas_bestiarum_S25_bc25__testmultiplegenomes.RAST.CDS.3649, Aeromonas_bestiarum_S25_bc25__testmultiplegenomes.RAST.CDS.1164, Aeromonas_bestiarum_S25_bc25__testmultiplegenomes.RAST.CDS.1087, Aeromonas_bestiarum_S25_bc25__testmultiplegenomes.RAST.CDS.985, Aeromonas_bestiarum_S25_bc25__testmultiplegenomes.RAST.CDS.984, Aeromonas_bestiarum_S25_bc25__testmultiplegenomes.RAST.CDS.23